Organism: Canis lupus dingo. Proteins placed by automatic annotation (unreviewed entries).

Sub-pathway: CTP from cytidine
Step 1 of 3: uridine/cytidine kinase (EC 2.7.1.48). Genes: UCKL1 (A0A8C0JKK1), UCK2 (A0A8C0JM83)
  uridine + ATP = UMP + ADP + H(+) [RHEA:16825]
  cytidine + ATP = CMP + ADP + H(+) [RHEA:24674]
Step 1 of 3: uridine/cytidine kinase (EC 2.7.1.48). Genes: UCK2 (A0A8C0JMQ7), UCK1 (A0A8C0LNT3)
  cytidine + ATP = CMP + ADP + H(+) [RHEA:24674]
  uridine + ATP = UMP + ADP + H(+) [RHEA:16825]

Pathway: CTP biosynthesis via salvage pathway (pyrimidine metabolism) in Canis lupus dingo.
